Ribosome 30S subunit in Roseibium aggregatum RMAR6-6

Genome GCF_001999245.1 (Alphaproteobacteria); 20 of 21 orthologous groups present.

- RpsA, Ribosomal protein S1 (COG0539): B0E33_RS08740 (WP_031268654.1, 565 aa)
- RpsB, Ribosomal protein S2 (COG0052): B0E33_RS25565 (WP_031268422.1, 266 aa)
- RpsC, Ribosomal protein S3 (COG0092): B0E33_RS24560 (WP_006936448.1, 242 aa)
- RpsD, Ribosomal protein S4 or related protein (COG0522): B0E33_RS22840 (WP_023000837.1, 205 aa)
- RpsE, Ribosomal protein S5 (COG0098): B0E33_RS24615 (WP_006936434.1, 188 aa)
- RpsF, Ribosomal protein S6 (COG0360): B0E33_RS00675 (WP_023003965.1, 148 aa)
- RpsG, Ribosomal protein S7 (COG0049): B0E33_RS24510 (WP_023001588.1, 156 aa)
- RpsH, Ribosomal protein S8 (COG0096): B0E33_RS24600 (WP_006936438.1, 132 aa)
- RpsI, Ribosomal protein S9 (COG0103): B0E33_RS27860 (WP_022999426.1, 158 aa)
- RpsJ, Ribosomal protein S10 (COG0051): B0E33_RS24525 (WP_006936455.1, 102 aa)
- RpsK, Ribosomal protein S11 (COG0100): B0E33_RS24645 (WP_006936427.1, 129 aa)
- RpsL, Ribosomal protein S12 (COG0048): B0E33_RS24505 (WP_006936459.1, 123 aa)
- RpsN, Ribosomal protein S14 (COG0199): B0E33_RS24595 (WP_006936439.1, 101 aa)
- RpsO, Ribosomal protein S15P/S13E (COG0184): B0E33_RS09505 (WP_006935430.1, 89 aa)
- RpsP, Ribosomal protein S16 (COG0228): B0E33_RS12405 (WP_023014459.1, 132 aa)
- RpsQ, Ribosomal protein S17 (COG0186): B0E33_RS24575 (WP_022998245.1, 76 aa)
- RpsR, Ribosomal protein S18 (COG0238): B0E33_RS00680 (WP_023003964.1, 82 aa)
- RpsS, Ribosomal protein S19 (COG0185): B0E33_RS24550 (WP_022998243.1, 92 aa)
- RpsT, Ribosomal protein S20 (COG0268): B0E33_RS09690 (WP_022999146.1, 88 aa)
- RpsU, Ribosomal protein S21 (COG0828): B0E33_RS16135 (WP_008188883.1, 75 aa)
Not found in this genome: RpsM (COG0099)
